A KEGG organism pathway
Organism: Marivirga arenosa (Prokaryotes > Bacteria > Bacteroidota > Marivirga)
Projected from a reference pathway through KEGG orthologs, so not all of it need apply to this organism.
Only part of this genome's gene assignments is listed here.

[Reactions]
D-Mannose 6-phosphate <=> D-Mannose 1-phosphate (R01818, EC 5.4.2.8). Catalysed by phosphomannomutase: glmM (QYS47_11125).
D-Fructose 6-phosphate => D-Fructose 1,6-bisphosphate. ATP + D-Fructose 6-phosphate <=> ADP + D-Fructose 1,6-bisphosphate (R00756, EC 2.7.1.11). Catalysed by 6-phosphofructokinase 1: pfkA (QYS47_01925), pfkA (QYS47_07800).
D-Fructose 1,6-bisphosphate => D-Fructose 6-phosphate. D-Fructose 1,6-bisphosphate + H2O <=> D-Fructose 6-phosphate + Orthophosphate (R00762, EC 3.1.3.11). Catalysed by fructose-1,6-bisphosphatase I: fbp (QYS47_16580).
D-Fructose 1,6-bisphosphate <=> D-Glyceraldehyde 3-phosphate. D-Fructose 1,6-bisphosphate <=> Glycerone phosphate + D-Glyceraldehyde 3-phosphate (R01068, EC 4.1.2.13). Catalysed by fructose-bisphosphate aldolase, class II: fbaA (QYS47_01415).
D-Glyceraldehyde 3-phosphate <=> Glycerone phosphate (R01015, EC 5.3.1.1). Catalysed by triosephosphate isomerase (TIM): tpiA (QYS47_10685).
D-Fructose 1-phosphate <=> Glycerone phosphate + D-Glyceraldehyde (R02568, EC 4.1.2.13). Catalysed by fructose-bisphosphate aldolase, class II: fbaA.
D-Allose 6-phosphate <=> D-Allulose 6-phosphate (R09030, EC 5.3.1.6). Catalysed by ribose 5-phosphate isomerase B: rpiB (QYS47_15300).

This pathway is Fructose and mannose metabolism - Marivirga arenosa.
KEGG pathway marp00051
Class: Metabolism > Carbohydrate metabolism

[Modules complete in this genome]
GDP-Man biosynthesis, Fru-6P => GDP-Man (M01000)
